Protein modification > glycosylation > N-linked glycosylation > DPMS dolichol-phosphate-mannose synthase complex
Arabidopsis thaliana, MapMan bin assignment (MapMan store resource 532)

Identifier: 18.1.1.2
Parent bin: Protein modification > glycosylation > N-linked glycosylation
Child terms with annotated genes: Protein modification > glycosylation > N-linked glycosylation > DPMS dolichol-phosphate-mannose synthase complex > catalytic component DPMS1 (1); Protein modification > glycosylation > N-linked glycosylation > DPMS dolichol-phosphate-mannose synthase complex > membrane-anchor component DPMS2 (1); Protein modification > glycosylation > N-linked glycosylation > DPMS dolichol-phosphate-mannose synthase complex > membrane-anchor component DPMS3 (1)

Protein modification > glycosylation > N-linked glycosylation > DPMS dolichol-phosphate-mannose synthase complex > catalytic component DPMS1 (1):
- DPMS1 (Nucleotide-diphospho-sugar transferases superfamily protein)

Protein modification > glycosylation > N-linked glycosylation > DPMS dolichol-phosphate-mannose synthase complex > membrane-anchor component DPMS2 (1):
- DPMS2 (dolichol phosphate-mannose biosynthesis regulatory protein-like protein)

Protein modification > glycosylation > N-linked glycosylation > DPMS dolichol-phosphate-mannose synthase complex > membrane-anchor component DPMS3 (1):
- DPMS3 (dolichol-phosphate mannosyltransferase-like protein)
